# Multi-process regulation > Rop-GTPase regulatory system > ROP GTPase effector activities > GTPase effector (BDR)

Organism: Schrenkiella parvula
Source: MapMan bin assignment (PLAZA 5.0)

Genes assigned to this bin (9):
- Sp5g30290
- Sp6g37060
- Sp3g17590
- Sp6g36250
- Sp2g29960
- Sp1g36730
- Sp1g23910
- Sp5g06750
- Sp5g34470

Identifier: 27.4.5.3
Parent bin: Multi-process regulation > Rop-GTPase regulatory system > ROP GTPase effector activities
